One subsystem of AGORA2 Blautia wexlerae ERR2230049, a genome-scale metabolic model of Blautia wexlerae ERR2230049, version 2.01: 4 reactions and 2 genes.

reaction | equation | compartment | EC | gene rule | PMID
Aminobutyraldehyde Dehydrogenase | 4-Aminobutanal + H2O + NAD+ → 4-Aminobutanoate + 2 H+ + NADH | cytosol | 1.2.1.-, 1.2.1.19, 1.2.1.3 | ERR2230049.contigs.RAST.CDS.2954 | -
4-Aminobutyraldehyde:nad[c]+ oxidoreductase | 4-Aminobutanal + H2O + NADP+ ⇌ 4-Aminobutanoate + 2 H+ + NADPH | cytosol | 1.2.1.3 | ERR2230049.contigs.RAST.CDS.2954 | -
Aspartate 1-Decarboxylase | L-aspartate + H+ → beta-alanine + CO2 | cytosol | 4.1.1.11, 4.1.1.15 | ERR2230049.contigs.RAST.CDS.1922 | -
Beta-Aminopropion Aldehyde:NAD+ Oxidoreductase | beta-Aminopropion aldehyde + H2O + NAD+ → beta-alanine + 2 H+ + NADH | cytosol | - | ERR2230049.contigs.RAST.CDS.2954 | -

Genes: ERR2230049.contigs.RAST.CDS.2954, ERR2230049.contigs.RAST.CDS.1922

Subsystem: Beta-alanine metabolism